# Glycerolipid metabolism - Klebsiella planticola
KEGG pathway rpln00561
Organism: Klebsiella planticola (Prokaryotes > Bacteria > Enterobacteria > Klebsiella)
Genes are placed on KEGG's reference pathway by orthology. The organism may not use every step.
Class: Metabolism > Lipid metabolism

Reactions:
sn-Glycerol 3-phosphate => 1-Acyl-sn-glycerol 3-phosphate. sn-Glycerol 3-phosphate + Acyl-CoA <=> 1-Acyl-sn-glycerol 3-phosphate + CoA (R00851, EC 2.3.1.15). Catalysed by glycerol-3-phosphate O-acyltransferase: B1209_25395.
1-Acyl-sn-glycerol 3-phosphate => Phosphatidate. Phosphatidate + CoA <=> 1-Acyl-sn-glycerol 3-phosphate + Acyl-CoA (R02241, EC 2.3.1.51). Catalysed by 1-acyl-sn-glycerol-3-phosphate acyltransferase: B1209_03415.
Glycerol => sn-Glycerol 3-phosphate. ATP + Glycerol <=> ADP + sn-Glycerol 3-phosphate (R00847, EC 2.7.1.30). Catalysed by glycerol kinase: B1209_00475, B1209_14200, B1209_19795.
Acyl phosphate + sn-Glycerol 3-phosphate => 1-Acyl-sn-glycerol 3-phosphate. Acyl phosphate + sn-Glycerol 3-phosphate <=> 1-Acyl-sn-glycerol 3-phosphate + Orthophosphate (R12241, EC 2.3.1.275). Catalysed by acyl phosphate:glycerol-3-phosphate acyltransferase: B1209_03275.
1,2-Diacyl-sn-glycerol => Phosphatidate. ATP + 1,2-Diacyl-sn-glycerol <=> ADP + Phosphatidate (R02240, EC 2.7.1.107). Catalysed by diacylglycerol kinase (ATP): B1209_25390.
Digalactosyl-diacylglycerol => 1,2-Diacyl-3-beta-D-galactosyl-sn-glycerol. Digalactosyl-diacylglycerol + H2O <=> 1,2-Diacyl-3-beta-D-galactosyl-sn-glycerol + D-Galactose (R04470, EC 3.2.1.22). Catalysed by alpha-galactosidase: B1209_25005; alpha-galactosidase: B1209_26535.
Glycerol <=> Glycerone. Glycerol + NAD+ <=> Glycerone + NADH + H+ (R01034, EC 1.1.1.6). Catalysed by glycerol dehydrogenase: gldA (B1209_03185), gldA (B1209_26330).
Glycerone => Glycerone phosphate. Phosphoenolpyruvate + Glycerone <=> Pyruvate + Glycerone phosphate (R01012, EC 2.7.1.121). Catalysed by phosphoenolpyruvate---glycerone phosphotransferase subunit DhaK: B1209_03170; phosphoenolpyruvate---glycerone phosphotransferase subunit DhaL: B1209_03165.
D-Glycerate => 2-Phospho-D-glycerate. D-Glycerate + ATP <=> 2-Phospho-D-glycerate + ADP (R08572, EC 2.7.1.165). Catalysed by glycerate 2-kinase: B1209_02960, B1209_05000, B1209_08640.
Glycerol <=> D-Glyceraldehyde. Glycerol + NADP+ <=> D-Glyceraldehyde + NADPH + H+ (R01041, EC 1.1.1.2). Catalysed by alcohol dehydrogenase (NADP+): B1209_00420, B1209_15180.
Acyl-[acyl-carrier protein] => Acyl phosphate. Acyl-[acyl-carrier protein] + Orthophosphate <=> Acyl phosphate + Acyl-carrier protein (R12240, EC 2.3.1.274). Catalysed by phosphate acyltransferase: B1209_16805.
